Phytohormone action > auxin > biosynthesis
Lotus japonicus, MapMan bin assignment (MapMan store resource 543)

Identifier: 11.2.1
Parent bin: Phytohormone action > auxin
Child terms with annotated genes: Phytohormone action > auxin > biosynthesis > indole-3-pyruvic acid (IPyA) pathway (18); Phytohormone action > auxin > biosynthesis > indole-3-acetamide (IAM) pathway (1)

Phytohormone action > auxin > biosynthesis > indole-3-pyruvic acid (IPyA) pathway (18):
- lotjagi1g1v0176600
- lotjagi1g1v0318500
- lotjagi2g1v0323700
- lotjagi2g1v0216000
- lotjagi1g1v0745200
- lotjagi6g1v0044500
- lotjagi5g1v0062400
- lotjagi1g1v0745100
- lotjagi4g1v0449600
- lotjagi1g1v0701500
- lotjagi6g1v0011200
- lotjagi1g1v0744800
- lotjagi4g1v0230300
- lotjagi2g1v0323800
- lotjagi1g1v0271600
- lotjagi6g1v0006900
- lotjagi5g1v0151000
- lotjagi1g1v0399200

Phytohormone action > auxin > biosynthesis > indole-3-acetamide (IAM) pathway (1):
- lotjagi5g1v0220000
